Organism: Janibacter melonis. Proteins placed by automatic annotation (unreviewed entries).

Sub-pathway: iminoaspartate from L-aspartate (oxidase route)
Step 1 of 1: L-aspartate oxidase (EC 1.4.3.16). Genes: AWH69_05155 (A0A176QCS3)
  L-aspartate + O2 = iminosuccinate + H2O2 [RHEA:25876]

Sub-pathway: nicotinate D-ribonucleotide from nicotinate
Step 1 of 1: nicotinate phosphoribosyltransferase (EC 6.3.4.21). Genes: AWH69_07485 (A0A176QEK2)
  5-phospho-alpha-D-ribose 1-diphosphate + nicotinate + ATP + H2O = nicotinate beta-D-ribonucleotide + ADP + phosphate + diphosphate [RHEA:36163]

Sub-pathway: quinolinate from L-kynurenine
Step 2 of 3: kynureninase (EC 3.7.1.3). Genes: AWH69_10440 (A0A176QAR7)
  L-kynurenine + H2O = anthranilate + L-alanine + H(+) [RHEA:16813]
  3-hydroxy-L-kynurenine + H2O = 3-hydroxyanthranilate + L-alanine + H(+) [RHEA:25143]

Sub-pathway: nicotinate D-ribonucleotide from quinolinate
Step 1 of 1: nicotinate-nucleotide diphosphorylase (carboxylating) (EC 2.4.2.19). Genes: AWH69_05150 (A0A176QCS1)
  nicotinate beta-D-ribonucleotide + CO2 + diphosphate = quinolinate + 5-phospho-alpha-D-ribose 1-diphosphate + 2 H(+) [RHEA:12733]

Sub-pathway: deamido-NAD(+) from nicotinate D-ribonucleotide
Step 1 of 1: nicotinate-nucleotide adenylyltransferase (EC 2.7.7.18). Genes: nadD (AWH69_10090, A0A176QBZ6)
  nicotinate beta-D-ribonucleotide + ATP + H(+) = deamido-NAD(+) + diphosphate [RHEA:22860]

Sub-pathway: NAD(+) from deamido-NAD(+) (L-Gln route)
Step 1 of 1: NAD(+) synthase (glutamine-hydrolyzing) (EC 6.3.5.1). Genes: nadE (AWH69_03850, A0A176QGW4)
  deamido-NAD(+) + L-glutamine + ATP + H2O = L-glutamate + AMP + diphosphate + NAD(+) + H(+) [RHEA:24384]

Not placed at a step:
Other members. Genes: AWH69_05160 (A0A176QCR5)

Pathway: NAD(+) biosynthesis (cofactor biosynthesis) in Janibacter melonis.
